# Chromatin organisation > post-translational histone modification > histone deacetylation > HD2 histone deacetylase

Organism: Chenopodium quinoa
Source: MapMan bin assignment (PLAZA 5.0)

Genes assigned to this bin (4):
AUR62023943, AUR62038297, AUR62041415, LOC110729392

Identifier: 12.3.2.2
Parent bin: Chromatin organisation > post-translational histone modification > histone deacetylation
